Vesicle trafficking > retrograde trafficking > Retromer-mediated protein recycling > SNX regulatory complex
Solanum lycopersicum, MapMan bin assignment (MapMan store resource 539)

Identifier: 22.2.4.2
Parent bin: Vesicle trafficking > retrograde trafficking > Retromer-mediated protein recycling
Child terms with annotated genes: Vesicle trafficking > retrograde trafficking > Retromer-mediated protein recycling > SNX regulatory complex > component SNX1 (1); Vesicle trafficking > retrograde trafficking > Retromer-mediated protein recycling > SNX regulatory complex > component SNX2 (2)

Vesicle trafficking > retrograde trafficking > Retromer-mediated protein recycling > SNX regulatory complex > component SNX1 (1):
- LOC101246655 (sorting nexin 1)

Vesicle trafficking > retrograde trafficking > Retromer-mediated protein recycling > SNX regulatory complex > component SNX2 (2):
LOC101262726, Solyc09g031600
